ABC transporters - Kutzneria sp. CA-103260
KEGG pathway kut02010
Organism: Kutzneria sp. CA-103260 (Prokaryotes > Bacteria > Actinomycetota > Kutzneria)
Derived from the reference map by orthology, which does not show that the pathway is active here.
Class: Environmental Information Processing > Membrane transport

Interactions and regulation (reference wiring, genes placed by orthology):
* Orthophosphate is linked to the complex of pstB_1/pstB_2 + pstA_1/pstA_2 + pstC_1/pstC_2 + pstS_1 group (pstS_1, pstS_2, JJ691_57460 [pstS], JJ691_93500 [pstS]) (relation type not given).
* Lipopolysaccharide is linked to the complex of JJ691_75990 [wzt] + JJ691_75980 [wzm] (relation type not given).
* Alkanesulfonate is linked to the complex of ssuB_4 group (ssuB_4, ssuB_5, ssuB_6, JJ691_12620 [ssuB], JJ691_17340 [ssuB], JJ691_85130 [ssuB]) + ssuC_5 group (ssuC_5, ssuC_6, ssuC_7, JJ691_12630 [ssuC], JJ691_17330 [ssuC], JJ691_85140 [ssuC]) + ssuA_4 group (ssuA_4, ssuA_6, ssuA_7, JJ691_12610 [ssuA], JJ691_17320 [ssuA], JJ691_85150 [ssuA]) (relation type not given).
* Lipo-oligosaccharide is linked to the complex of JJ691_26930 [nodI]/JJ691_58200 [nodI] + JJ691_26910 [nodJ] group (JJ691_26910 [nodJ], JJ691_26920 [nodJ], JJ691_58180 [nodJ], JJ691_58190 [nodJ]) (relation type not given).
* Hemine is linked to the complex of JJ691_37360 [hrtA] + JJ691_37370 [hrtB] (relation type not given).
* Spermidine/Putrescine is linked to btuD_2 (relation type not given).
* Thiamine is linked to the complex of JJ691_68730 [thiQ] + JJ691_68740 [thiP] + tbpA (relation type not given).
* Molybdate is linked to the complex of modC + JJ691_72410 [modB] + modA (relation type not given).
* L-Glutamate is linked to the complex of JJ691_102460 [gluA]/JJ691_99120 [gluA] + JJ691_102430 [gluD]/JJ691_99080 [gluD] + JJ691_102440 [gluC]/JJ691_99090 [gluC] + JJ691_102450 [gluB] group (JJ691_102450 [gluB], JJ691_51820 [gluB], JJ691_66280 [gluB], JJ691_82440 [gluB], JJ691_99070 [gluB], JJ691_99110 [gluB]) (relation type not given).
* Maltose/Maltodextrin is linked to JJ691_31180 [msmX]/JJ691_68040 [msmX]/JJ691_73980 [msmX] (relation type not given).
* Betaine/Choline/L-Proline is linked to the complex of JJ691_77120 [opuA]/JJ691_87850 [opuA] + JJ691_77110 [opuBD] group (JJ691_77110 [opuBD], JJ691_77130 [opuBD], JJ691_87860 [opuBD], JJ691_87870 [opuBD]) + JJ691_77100 [opuC]/JJ691_87880 [opuC] (relation type not given).
* Galactose oligosaccharide/Cyclomaltodextrin/Maltodextrin is linked to JJ691_31180 [msmX]/JJ691_68040 [msmX]/JJ691_73980 [msmX] (relation type not given).
* L-Valine/L-Leucine/L-Isoleucine is linked to the complex of JJ691_52070 [livF] + JJ691_52080 [livG] + JJ691_52090 [livM] + JJ691_52100 [livH] + JJ691_52110 [livK] (relation type not given).
* Melibiose/Raffinose/Isomaltotriose is linked to the complex of JJ691_31180 [msmX]/JJ691_68040 [msmX]/JJ691_73980 [msmX] + JJ691_100820 [msmG]/JJ691_102620 [msmG]/JJ691_34080 [msmG] + JJ691_100810 [msmF]/JJ691_102610 [msmF]/JJ691_34090 [msmF] + JJ691_02780 [msmE]/JJ691_100800 [msmE]/JJ691_102600 [msmE] (relation type not given).
* Mannitol/D-Sorbitol is linked to the complex of JJ691_31180 [msmX]/JJ691_68040 [msmX]/JJ691_73980 [msmX] + JJ691_100330 [smoG] + JJ691_100320 [smoF] + JJ691_100310 [smoE] (relation type not given).
* D-Methionine is linked to the complex of JJ691_69880 [metN] + JJ691_69870 [metI] + JJ691_69860 [metQ] (relation type not given).
* Urea is linked to JJ691_103590 [urtA] (relation type not given).
* Sucrose/Maltose/alpha,alpha-Trehalose is linked to the complex of JJ691_25780 [aglE] + JJ691_31180 [msmX]/JJ691_68040 [msmX]/JJ691_73980 [msmX] (relation type not given).
* Digalacturonate is linked to the complex of JJ691_14900 [aguG] + JJ691_14910 [aguF] + JJ691_14920 [aguE] (relation type not given).
* Aldotetraouronic acid is linked to the complex of JJ691_31940 [lplC] + JJ691_31930 [lplB] + JJ691_31920 [lplA] (relation type not given).
* Oligopeptide is linked to JJ691_06220 [oppF]/JJ691_68530 [oppF] (relation type not given).
* alpha,alpha-Trehalose/Maltose is linked to the complex of JJ691_68050 [thuG] + JJ691_68060 [thuF] + JJ691_68070 [thuE] (relation type not given).
* N-Acetyl-D-glucosamine is linked to the complex of JJ691_91440 [ngcG] + JJ691_91430 [ngcF] + ngcE (relation type not given).
* Glutathione is linked to the complex of JJ691_60220 [gsiA]/JJ691_66650 [gsiA] + JJ691_60210 [gsiD]/JJ691_66640 [gsiD]/JJ691_68550 [gsiD] + JJ691_60200 [gsiC]/JJ691_66630 [gsiC] + JJ691_60230 [gsiB] group (JJ691_60230 [gsiB], JJ691_66660 [gsiB], JJ691_66670 [gsiB], JJ691_66680 [gsiB], JJ691_68570 [gsiB]) (relation type not given).
* Cellobiose is linked to the complex of JJ691_31180 [msmX]/JJ691_68040 [msmX]/JJ691_73980 [msmX] + cebG/JJ691_15010 [cebG] + cebF/JJ691_15020 [cebF] + cebE/JJ691_15030 [cebE] (relation type not given).
* Chitobiose is linked to the complex of JJ691_98450 [chiG] + JJ691_98440 [chiF] + JJ691_98430 [chiE] (relation type not given).
* alpha-1,5-L-Arabinobiose/alpha-1,5-L-Arabinotriose/alpha-1,5-L-Arabinotetraose is linked to JJ691_31180 [msmX]/JJ691_68040 [msmX]/JJ691_73980 [msmX] (relation type not given).
* Chitobiose is linked to the complex of JJ691_27490 [dasC]/JJ691_73180 [dasC] + JJ691_27480 [dasB]/JJ691_73170 [dasB] + JJ691_01740 [dasA]/JJ691_27470 [dasA]/JJ691_73160 [dasA] + JJ691_31180 [msmX]/JJ691_68040 [msmX]/JJ691_73980 [msmX] (relation type not given).
* Phospholipid is linked to the complex of JJ691_83900 [mlaF] + JJ691_41020 [mlaE] group (JJ691_41020 [mlaE], JJ691_41030 [mlaE], JJ691_61440 [mlaE], JJ691_61450 [mlaE], JJ691_83910 [mlaE], JJ691_83920 [mlaE], JJ691_88980 [mlaE], JJ691_88990 [mlaE]) + JJ691_40950 [mlaD] group (JJ691_40950 [mlaD], JJ691_40960 [mlaD], JJ691_40970 [mlaD], JJ691_40980 [mlaD], JJ691_40990 [mlaD], JJ691_41010 [mlaD], JJ691_61380 [mlaD], JJ691_61390 [mlaD], JJ691_61400 [mlaD], JJ691_61410 [mlaD], JJ691_61420 [mlaD], JJ691_61430 [mlaD], JJ691_83930 [mlaD], JJ691_83940 [mlaD], JJ691_83950 [mlaD], JJ691_83960 [mlaD], JJ691_83970 [mlaD], JJ691_83980 [mlaD], JJ691_89000 [mlaD], JJ691_89010 [mlaD], JJ691_89020 [mlaD], JJ691_89030 [mlaD], JJ691_89040 [mlaD], JJ691_89050 [mlaD]) (relation type not given).
* Coelichelin/Fe-enterobactin is linked to the complex of JJ691_40590 [desE]/JJ691_90280 [fagD] + JJ691_40620 [fepD]/JJ691_74160 [fepD] + JJ691_40640 [fepC]/JJ691_74140 [fepC] + JJ691_40630 [fepG]/JJ691_74150 [fepG] (relation type not given).
* D-Glucose/D-Mannose is linked to JJ691_31180 [msmX]/JJ691_68040 [msmX]/JJ691_73980 [msmX] (relation type not given).
* Adenosine/Inosine/Uridine is linked to the complex of bmpA + JJ691_86070 [nupC] + JJ691_86050 [nupA] + JJ691_86060 [nupB] (relation type not given).
* D-Xylose is linked to the complex of JJ691_97540 [xylG] + JJ691_97550 [xylH] + xylF_1/xylF_3 (relation type not given).
* AI-2/D-Ribose/D-Xylose is linked to the complex of JJ691_94560 [rbsA] + rbsC_3/JJ691_94570 [rbsC]/JJ691_94580 [rbsC] + rbsB group (rbsB, JJ691_73290 [rbsB], JJ691_82720 [rbsB], JJ691_94590 [rbsB]) (relation type not given).
* D-Galactofuranose is linked to the complex of JJ691_32260 [ytfQ]/JJ691_88660 [ytfQ] + rbsA/JJ691_32250 [ytfR] + rbsC_1 group (rbsC_1, rbsC_2, JJ691_32230 [ytfT], JJ691_32240 [ytfT]) (relation type not given).
* Cobalt ion is linked to the complex of cbiQ + JJ691_59080 [cbiM] (relation type not given).
* Nickel is linked to the complex of cbiQ + JJ691_59080 [cbiM] (relation type not given).
* Biotin is linked to bioY (relation type not given).
* D-Fructose is linked to the complex of frcA_1 + frcC + frcB (relation type not given).
* D-Rhamnose is linked to the complex of JJ691_43790 [rhaT] + rhaQ + rhaP + rhaS_2 (relation type not given).
* Biotin is linked to bioY (relation type not given).
* sn-Glycerol 3-phosphate is linked to the complex of JJ691_92300 [ugpE] + ugpA + JJ691_92290 [ugpB] (relation type not given).

Genes:
* JJ691_12610: aliphatic sulfonate ABC transporter substrate-binding protein [K15553]
* JJ691_17320: transporter substrate-binding domain-containing protein [K15553]
* ssuA_4 (JJ691_57530): sulfonate/nitrate/taurine ABC transporter periplasmic protein [K15553]
* ssuA_6 (JJ691_80060): sulfonate/nitrate/taurine ABC transporter periplasmic protein [K15553]
* JJ691_85150: ABC transporter substrate-binding protein [K15553]
* ssuA_7 (JJ691_96210): sulfonate/nitrate/taurine ABC transporter periplasmic protein [K15553]
* JJ691_12630: ABC transporter permease [K15554]
* JJ691_17330: ABC transporter permease [K15554]
* ssuC_5 (JJ691_57550): sulfonate/nitrate/taurine ABC transporter permease [K15554]
* ssuC_6 (JJ691_80040): sulfonate/nitrate/taurine ABC transporter permease [K15554]
* JJ691_85140: ABC transporter permease [K15554]
* ssuC_7 (JJ691_96220): sulfonate/nitrate/taurine ABC transporter permease [K15554]
* JJ691_12620: ABC transporter ATP-binding protein [K15555; EC 7.6.2.14]
* JJ691_17340: ABC transporter ATP-binding protein [K15555; EC 7.6.2.14]
* ssuB_4 (JJ691_57540): sulfonate/nitrate/taurine ABC transporter ATPase [K15555; EC 7.6.2.14]
* ssuB_5 (JJ691_80050): nitrate/sulfonate/bicarbonate ABC transporter ATPase [K15555; EC 7.6.2.14]
* JJ691_85130: ABC transporter ATP-binding protein [K15555; EC 7.6.2.14]
* ssuB_6 (JJ691_96230): sulfonate/nitrate/taurine ABC transporter ATPase [K15555; EC 7.6.2.14]
* modA (JJ691_72420): molybdate ABC transporter periplasmic protein [K02020]
* JJ691_72410: ABC transporter membrane subunit [K02018]
* modC (JJ691_72400): ABC transporter ATP-binding protein [K02017; EC 7.3.2.5]
* tbpA (JJ691_68750): thiamine ABC transporter periplasmic protein [K02064]
* JJ691_68740: ABC transporter permease [K02063]
* JJ691_68730: spermidine/putrescine ABC transporter ATPase [K02062; EC 7.6.2.15]
* btuD_2 (JJ691_22470): Vitamin B12 import ATP-binding protein BtuD [K11072; EC 7.6.2.11]
* JJ691_77100: glycine/betaine ABC transporter periplasmic protein [K05845]
* JJ691_87880: ABC transporter substrate-binding protein [K05845]
* JJ691_77110: proline/glycine/betaine ABC transporter permease [K05846]
* JJ691_77130: proline/glycine/betaine ABC transporter permease [K05846]
* JJ691_87860: glycine/betaine ABC transporter permease [K05846]
* JJ691_87870: ABC transporter permease [K05846]
* JJ691_77120: proline/glycine/betaine ABC transporter ATPase [K05847; EC 7.6.2.9]
* JJ691_87850: glycine/betaine ABC transporter ATPase [K05847; EC 7.6.2.9]
* JJ691_31180: ABC transporter [K10112; EC 7.5.2.-]
* JJ691_68040: sugar ABC transporter ATPase [K10112; EC 7.5.2.-]
* JJ691_73980: sugar ABC transporter ATPase [K10112; EC 7.5.2.-]
* JJ691_02780: Bacterial extracellular solute-binding protein [K10117]
* JJ691_100800: sugar ABC transporter periplasmic protein [K10117]
* JJ691_102600: sugar-binding protein [K10117]
* JJ691_100810: sugar ABC transporter permease [K10118]
* JJ691_102610: sugar-transporter integral membrane protein [K10118]
* JJ691_34090: sugar transport system permease [K10118]
* JJ691_100820: sugar ABC transporter permease [K10119]
* JJ691_102620: binding-protein-dependent transport protein [K10119]
* JJ691_34080: sugar transport system permease [K10119]
* JJ691_100310: sugar ABC transporter substrate-binding protein [K10227]
* JJ691_100320: sugar ABC transporter permease [K10228]
* JJ691_100330: integral membrane sugar transport protein [K10229]
* JJ691_25780: ABC transporter substrate-binding protein [K10232]
* JJ691_14920: sugar ABC transporter substrate-binding protein [K17241]
* JJ691_14910: integral membrane binding-protein-dependent transport protein [K17242]
* JJ691_14900: carbohydrate ABC transporter permease [K17243]
* JJ691_31920: extracellular solute-binding protein [K17318]
* JJ691_31930: transport system integral membrane protein [K17319]
* JJ691_31940: carbohydrate ABC transporter permease [K17320]
* JJ691_68070: sugar ABC transporter periplasmic protein [K10236]
* JJ691_68060: sugar ABC transporter permease [K10237]
* JJ691_68050: sugar ABC transporter permease [K10238]
* ngcE (JJ691_91420): carbohydrate ABC transporter, N-acetylglucosamine/diacetylchitobiose-binding protein [K10200]
* JJ691_91430: sugar ABC transporter permease [K10201]
* JJ691_91440: carbohydrate ABC transporter permease [K10202]
* JJ691_15030: extracellular solute-binding protein [K10240]
* cebE (JJ691_29850): sugar ABC transporter periplasmic protein [K10240]
* JJ691_15020: sugar ABC transporter permease [K10241]
* cebF (JJ691_29840): sugar ABC transporter permease [K10241]
* JJ691_15010: carbohydrate ABC transporter permease [K10242]
* cebG (JJ691_29830): sugar ABC transporter permease [K10242]
* JJ691_01740: sugar ABC transporter periplasmic protein [K17329]
* JJ691_27470: ABC transporter substrate-binding protein [K17329]
* JJ691_73160: sugar ABC transporter periplasmic protein [K17329]
* JJ691_27480: sugar ABC transporter permease [K17330]
* JJ691_73170: sugar ABC transporter permease [K17330]
* JJ691_27490: sugar ABC transporter permease [K17331]
* JJ691_73180: sugar ABC transporter permease [K17331]
* JJ691_98430: solute-binding protein [K17244]
* JJ691_98440: sugar ABC transporter permease [K17245]
* JJ691_98450: carbohydrate ABC transporter permease [K17246]
* xylF_2 (JJ691_32190): sugar ABC transporter periplasmic protein [K10546]
* xylH_2 (JJ691_32170): sugar ABC transporter permease [K10547]
* xylG (JJ691_32180): sugar ABC transporter ATPase [K10548; EC 7.5.2.-]
* JJ691_40950: ABC transporter substrate-binding protein [K02067]
* JJ691_40960: ABC transporter substrate-binding protein [K02067]
* JJ691_40970: ABC transporter substrate-binding protein [K02067]
* JJ691_40980: ABC transporter substrate-binding protein [K02067]
* JJ691_40990: ABC transporter substrate-binding protein [K02067]
* JJ691_41010: ABC transporter substrate-binding protein [K02067]
* JJ691_61380: ABC transporter substrate-binding protein [K02067]
* JJ691_61390: ABC transporter substrate-binding protein [K02067]
* JJ691_61400: MCE family protein [K02067]
* JJ691_61410: ABC transporter substrate-binding protein [K02067]
* JJ691_61420: ABC transporter substrate-binding protein [K02067]
* JJ691_61430: MCE family protein [K02067]
* JJ691_83930: ABC transporter substrate-binding protein [K02067]
* JJ691_83940: ABC transporter substrate-binding protein [K02067]
* JJ691_83950: ABC transporter substrate-binding protein [K02067]
* JJ691_83960: ABC transporter substrate-binding protein [K02067]
* JJ691_83970: ABC transporter substrate-binding protein [K02067]
* JJ691_83980: ABC transporter substrate-binding protein [K02067]
* JJ691_89000: virulence factor [K02067]
* JJ691_89010: MCE family protein [K02067]
* JJ691_89020: MCE family protein [K02067]
* JJ691_89030: virulence factor mce family protein [K02067]
* JJ691_89040: MCE family protein [K02067]
* JJ691_89050: MCE family protein [K02067]
* JJ691_41020: ABC transporter permease [K02066]
* JJ691_41030: ABC transporter permease [K02066]
* JJ691_61440: ABC transporter permease [K02066]
* JJ691_61450: ABC-transporter integral membrane protein [K02066]
* JJ691_83910: ABC transporter permease [K02066]
* JJ691_83920: ABC transporter permease [K02066]
* JJ691_88980: ABC transporter permease [K02066]
* JJ691_88990: ABC transporter permease [K02066]
* JJ691_83900: ABC transporter ATP-binding protein [K02065]
* bmpA (JJ691_86040): ABC transporter substrate-binding protein [K07335]
* JJ691_86060: sugar ABC transporter permease [K23535]
* JJ691_86070: ABC transporter permease [K23536]
* JJ691_86050: sugar ABC transporter ATPase [K23537]
* JJ691_73290: sugar ABC transporter periplasmic protein [K10439]
* JJ691_82720: Periplasmic binding protein domain protein [K10439]
* rbsB (JJ691_90520): sugar ABC transporter periplasmic protein [K10439]
* JJ691_94590: Periplasmic binding protein domain protein [K10439]
* rbsC_3 (JJ691_90530): sugar ABC transporter permease [K10440]
* JJ691_94570: ABC transporter permease [K10440]
* JJ691_94580: bifunctional carbohydrate binding and transport protein [K10440]
* JJ691_94560: sugar ABC transporter ATP-binding protein [K10441; EC 7.5.2.7]
* JJ691_32260: sugar ABC transporter periplasmic protein [K23508]
* JJ691_88660: ABC transporter substrate-binding protein [K23508]
* JJ691_32230: sugar ABC transporter permease [K23509]
* JJ691_32240: sugar ABC transporter permease [K23509]
* rbsC_1 (JJ691_88630): sugar ABC transporter permease [K23509]
* rbsC_2 (JJ691_88640): sugar ABC transporter permease [K23509]
* JJ691_32250: sugar ABC transporter ATPase [K10820; EC 7.5.2.9]
* rbsA (JJ691_88650): sugar ABC transporter ATPase [K10820; EC 7.5.2.9]
* xylF_1 (JJ691_28500): sugar ABC transporter periplasmic protein [K10543]
* xylF_3 (JJ691_97530): sugar ABC transporter periplasmic protein [K10543]
* JJ691_97550: ABC transporter permease [K10544]
* JJ691_97540: ABC transporter ATP-binding protein [K10545; EC 7.5.2.10]
* frcB (JJ691_79670): sugar ABC transporter periplasmic protein [K10552]
* frcC (JJ691_79680): sugar ABC transporter permease [K10553]
* frcA_1 (JJ691_79690): sugar ABC transporter ATPase [K10554]
* rhaS_2 (JJ691_43760): sugar ABC transporter periplasmic protein [K10559]
* rhaP (JJ691_43780): sugar ABC transporter permease [K10560]
* rhaQ (JJ691_43770): sugar ABC transporter permease [K10561]
* JJ691_43790: sugar ABC transporter ATP-binding protein [K10562; EC 7.5.2.-]
* JJ691_92290: ABC transporter substrate-binding protein [K05813]
* ugpA (JJ691_92310): sn-glycerol-3-phosphate transport system permease protein UgpA [K05814]
* JJ691_92300: sugar ABC transporter permease [K05815]
* pstS_1 (JJ691_12730): phosphate ABC transporter substrate-binding protein [K02040]
* JJ691_57460: phosphate binding protein [K02040]
* pstS_2 (JJ691_80900): phosphate ABC transporter substrate-binding protein [K02040]
* JJ691_93500: phosphate binding protein [K02040]
* pstC_1 (JJ691_12710): phosphate ABC transporter permease [K02037]
* pstC_2 (JJ691_80910): phosphate ABC transporter permease [K02037]
* pstA_1 (JJ691_12720): phosphate ABC transporter permease [K02038]
* pstA_2 (JJ691_80920): phosphate ABC transporter permease [K02038]
* pstB_1 (JJ691_12780): phosphate ABC transporter ATPase [K02036; EC 7.3.2.1]
* pstB_2 (JJ691_80930): phosphate ABC transporter ATPase [K02036; EC 7.3.2.1]
* JJ691_102450: glutamate ABC transporter substrate-binding protein [K10005]
* JJ691_51820: ABC transporter substrate-binding protein [K10005]
* JJ691_66280: ABC transporter substrate-binding protein [K10005]
* JJ691_82440: ABC transporter substrate-binding protein [K10005]
* JJ691_99070: ABC transporter substrate-binding protein [K10005]
* JJ691_99110: ABC transporter substrate-binding protein [K10005]
* JJ691_102440: amino acid ABC transporter permease [K10006]
* JJ691_99090: amino acid ABC transporter permease [K10006]
* JJ691_102430: amino acid ABC transporter permease [K10007]
* JJ691_99080: amino acid ABC transporter permease [K10007]
* JJ691_102460: glutamate uptake system ATP-binding protein [K10008; EC 7.4.2.1]
* JJ691_99120: polar amino acid ABC transporter ATPase [K10008; EC 7.4.2.1]
* JJ691_52110: branched-chain amino acid ABC transporter substrate-binding protein [K01999]
* JJ691_52100: branched-chain amino acid ABC transporter permease [K01997]
* JJ691_52090: Branched-chain amino acid transport system / permease component [K01998]
* JJ691_52080: ABC transporter ATP-binding protein [K01995]
* JJ691_52070: ABC transporter ATP-binding protein [K01996]
* JJ691_69860: lipoprotein [K02073]
* JJ691_69870: ABC transporter permease [K02072]
* JJ691_69880: metal ABC transporter ATPase [K02071]
* JJ691_103590: Periplasmic binding protein [K11959]
* JJ691_06220: dipeptide/oligopeptide/nickel ABC transporter ATPase [K10823]
* JJ691_68530: oligopeptide/dipeptide ABC transporter ATPase [K10823]
* JJ691_60230: ABC transporter family substrate-binding protein [K13889]
* JJ691_66660: ABC transporter family substrate-binding protein [K13889]
* JJ691_66670: ABC transporter family substrate-binding protein [K13889]
* JJ691_66680: extracellular solute-binding protein [K13889]
* JJ691_68570: dipeptide/oligopeptide ABC transporter periplasmic protein [K13889]
* JJ691_60200: ABC transporter permease [K13890]
* JJ691_66630: oligopeptide transporter permease AppB [K13890]
* JJ691_60210: ABC transporter permease [K13891]
* JJ691_66640: ABC transporter permease [K13891]
* JJ691_68550: dipeptide/oligopeptide/nickel ABC transporter permease [K13891]
* JJ691_60220: ABC transporter ATP-binding protein [K13892]
* JJ691_66650: ABC transporter ATP-binding protein [K13892]
* JJ691_40590: ABC transporter substrate-binding protein [K25287]
* JJ691_90280: iron-siderophore ABC transporter substrate-binding protein [K25286]
* JJ691_40620: iron ABC transporter permease [K23186]
* JJ691_74160: iron ABC transporter permease [K23186]
* JJ691_40630: iron ABC transporter permease [K23187]
* JJ691_74150: iron ABC transporter permease [K23187]
* JJ691_40640: cobalamin/iron ABC transporter ATPase [K23188; EC 7.2.2.17, 7.2.2.-]
* JJ691_74140: ABC transporter ATP-binding protein [K23188; EC 7.2.2.17, 7.2.2.-]
* JJ691_59080: cobalt ABC transporter permease [K02007]
* cbiQ (JJ691_59090): cobalt ECF transporter T component CbiQ [K02008]
* bioY (JJ691_62510): biotin biosynthesis protein BioY [K03523]
* JJ691_75980: polysaccharide/polyol phosphate ABC transporter permease [K09690]
* JJ691_75990: polysaccharide/polyol phosphate ABC transporter ATPase [K09691; EC 7.5.2.14]
* JJ691_26910: ABC transporter [K09694]
* JJ691_26920: ABC transporter permease [K09694]
* JJ691_58180: ABC transporter [K09694]
* JJ691_58190: ABC transporter permease [K09694]
* JJ691_26930: multidrug ABC transporter ATPase [K09695]
* JJ691_58200: multidrug ABC transporter ATPase [K09695]
* JJ691_37370: ABC transporter permease [K09813]
* JJ691_37360: ABC transporter ATP-binding protein [K09814; EC 7.6.2.-]
* ftsX (JJ691_66590): cell division transport system permease protein FtsX [K09811]
* ftsE (JJ691_66600): cell division transport system ATP-binding protein FtsE [K09812]
* JJ691_76290: ABC transporter ATPase/permease [K16014]
* JJ691_62900: ABC-F family ATP-binding cassette domain-containing protein [K18230]
* JJ691_62910: ABC transporter ATP-binding protein [K18230]
